EMBL GEMs Clostridium josui JCM 17888: Fatty Acid Degradation
Organism: Clostridium josui JCM 17888
3 reactions and 4 genes.
The model file names no subsystems; reactions are grouped by the subsystem or pathway that their identifiers have in BiGG, VMH, KEGG or MetaCyc, so a group may be only a fragment of its pathway.

- Crotonoyl-CoA + H+ + NADH → Butanoyl-CoA + NAD+ in the cytosol. Acyl-CoA dehydrogenase (butanoyl-CoA) (EC 1.3.99.2), encoded by WP_024831264.1.
- H+ + Trans-Hex-2-enoyl-CoA + NADH → Hexanoyl-CoA (n-C6:0CoA) + NAD+ in the cytosol. Acyl-CoA dehydrogenase (hexanoyl-CoA) (EC 1.3.1.44), encoded by WP_024831264.1.
- ATP + CoA + Tetradecanoate (n-C14:0) → AMP + Diphosphate + Tetradecanoyl-CoA (n-C14:0CoA) in the cytosol. Fatty acid  CoA ligase  tetradecanoate, encoded by WP_024831910.1 or WP_024833762.1 or WP_024834207.1.

Genes: WP_024831264.1, WP_024831910.1, WP_024833762.1, WP_024834207.1